Organism: Selaginella moellendorffii
Source: MapMan bin assignment (PLAZA 5.0)

Beta-1,3-galactosidase (2):
SMO203G0154, SMO228G0195

MapMan bin: Cell wall organisation > hemicellulose > arabinogalactan > modification
Identifier: 21.2.5.2
Parent bin: Cell wall organisation > hemicellulose > arabinogalactan
Child terms with annotated genes: Cell wall organisation > hemicellulose > arabinogalactan > modification > beta-1,3-galactosidase (GH43) (2)
